L-isoleucine biosynthesis in Rhododendron williamsianum

Class: Amino-acid biosynthesis. Proteins placed by automatic annotation (unreviewed entries).

Sub-pathway: 2-oxobutanoate from L-threonine
Step 1 of 1: threonine ammonia-lyase (EC 4.3.1.19). Genes: C3L33_12360 (A0A6A4LGY8)
  L-threonine = 2-oxobutanoate + NH4(+) [RHEA:22108]

Sub-pathway: L-isoleucine from 2-oxobutanoate
Step 1 of 4: acetolactate synthase (EC 2.2.1.6). Genes: C3L33_00525 (A0A6A4M2T2), C3L33_02437 (A0A6A4M674), C3L33_02436 (A0A6A4MBU1)
  2 pyruvate + H(+) = (2S)-2-acetolactate + CO2 [RHEA:25249]
Step 2 of 4: ketol-acid reductoisomerase (NADP(+)) (EC 1.1.1.86); ketol-acid reductoisomerase [NAD(P)(+)] (EC 1.1.1.383). Genes: C3L33_03586 (A0A6A4LZ62)
  (2R)-2,3-dihydroxy-3-methylbutanoate + NADP(+) = (2S)-2-acetolactate + NADPH + H(+) [RHEA:22068]
  (2R,3R)-2,3-dihydroxy-3-methylpentanoate + NADP(+) = (S)-2-ethyl-2-hydroxy-3-oxobutanoate + NADPH + H(+) [RHEA:13493]

Not placed at a step:
Other members. Genes: C3L33_20022 (A0A6A4KJC4), C3L33_20021 (A0A6A4KZI6), C3L33_17688 (A0A6A4L636)
